L-lysine degradation via saccharopine pathway in Anaerobacillus alkaliphilus

Class: Amino-acid degradation. Proteins placed by automatic annotation (unreviewed entries).

Sub-pathway: glutaryl-CoA from L-lysine
Step 6 of 6: dihydrolipoyllysine-residue succinyltransferase (EC 2.3.1.61). Genes: DS745_12370 (A0A4Q0VRU9)
  N(6)-[(R)-dihydrolipoyl]-L-lysyl-[protein] + succinyl-CoA = N(6)-[(R)-S(8)-succinyldihydrolipoyl]-L-lysyl-[protein] + CoA [RHEA:15213]
